Organism: Pedobacter cryoconitis. Proteins placed by automatic annotation (unreviewed entries).

Sub-pathway: D-glyceraldehyde 3-phosphate and glycerone phosphate from D-glucose
Step 2 of 4: glucose-6-phosphate isomerase (EC 5.3.1.9). Genes: pgi (AY601_3849, A0A127VIF6)
  alpha-D-glucose 6-phosphate = beta-D-fructose 6-phosphate [RHEA:11816]
Step 3 of 4: 6-phosphofructokinase (EC 2.7.1.11). Genes: pfkA (AY601_0054, A0A127V717), pfkA (AY601_4178, A0A127VID8)
  beta-D-fructose 6-phosphate + ATP = beta-D-fructose 1,6-bisphosphate + ADP + H(+) [RHEA:16109]
Step 4 of 4: fructose-bisphosphate aldolase (EC 4.1.2.13). Genes: AY601_2586 (A0A127VDV7), AY601_3077 (A0A127VFJ3)
  beta-D-fructose 1,6-bisphosphate = D-glyceraldehyde 3-phosphate + dihydroxyacetone phosphate [RHEA:14729]

Sub-pathway: D-glyceraldehyde 3-phosphate from glycerone phosphate
Step 1 of 1: triose-phosphate isomerase (EC 5.3.1.1). Genes: tpiA (AY601_2545, A0A127VDQ8)
  D-glyceraldehyde 3-phosphate = dihydroxyacetone phosphate [RHEA:18585]

Sub-pathway: pyruvate from D-glyceraldehyde 3-phosphate
Step 2 of 5: phosphoglycerate kinase (EC 2.7.2.3). Genes: pgk (AY601_0021, A0A127V6V2)
  (2R)-3-phosphoglycerate + ATP = (2R)-3-phospho-glyceroyl phosphate + ADP [RHEA:14801]
Step 3 of 5: phosphoglycerate mutase (2,3-diphosphoglycerate-dependent) (EC 5.4.2.11); phosphoglycerate mutase (2,3-diphosphoglycerate-independent) (EC 5.4.2.12). Genes: gpmA (AY601_2436, A0A127VDL0), gpmI (AY601_3291, A0A127VFZ9)
  (2R)-2-phosphoglycerate = (2R)-3-phosphoglycerate [RHEA:15901]
Step 4 of 5: phosphopyruvate hydratase (EC 4.2.1.11). Genes: eno (AY601_3546, A0A127VGK8)
  (2R)-2-phosphoglycerate = phosphoenolpyruvate + H2O [RHEA:10164]
Step 5 of 5: pyruvate kinase (EC 2.7.1.40). Genes: AY601_4327 (A0A127VIL9)
  pyruvate + ATP = phosphoenolpyruvate + ADP + H(+) [RHEA:18157]

Pathway: glycolysis (carbohydrate degradation) in Pedobacter cryoconitis.
